Glutamine biosynthesis in Thermodesulfomicrobium WS

Genome GCF_027925145.1 (Thermodesulfobacteriota); 5 of 6 orthologous groups present.

- GlnA, Glutamine synthetase (COG0174; EC 6.3.1.2): QMF81_RS00165 (WP_281750940.1, 443 aa)
- GltB1, Glutamate synthase domain 1 (COG0067; EC 1.4.1.13): QMF81_RS07020 (WP_281750041.1, 1499 aa), QMF81_RS09480 (WP_281750565.1, 376 aa)
- GltB2, Glutamate synthase domain 2 (COG0069; EC 1.4.1.13): QMF81_RS07020 (WP_281750041.1, 1499 aa), QMF81_RS07955 (WP_281750253.1, 546 aa), QMF81_RS09485 (WP_281750566.1, 544 aa)
- GltB3, Glutamate synthase domain 3 (COG0070; EC 1.4.1.13): QMF81_RS07020 (WP_281750041.1, 1499 aa), QMF81_RS09490 (WP_281750567.1, 793 aa)
- GltD, NADPH-dependent glutamate synthase small chain (COG0493; EC 1.4.1.13): QMF81_RS01630 (WP_281751388.1, 470 aa), QMF81_RS08785 (WP_281750429.1, 353 aa), QMF81_RS09490 (WP_281750567.1, 793 aa)
Not found in this genome: GdhA (COG0334)
